Pyridoxine 5'-phosphate biosynthesis in Sulfurimonas lithotrophica

Class: Cofactor biosynthesis. Proteins placed by automatic annotation (unreviewed entries).

Sub-pathway: pyridoxine 5'-phosphate from D-erythrose 4-phosphate
Step 4 of 5: 4-hydroxythreonine-4-phosphate dehydrogenase (EC 1.1.1.262). Genes: pdxA (FJR48_05100, A0A5P8P0A1)
  4-(phosphooxy)-L-threonine + NAD(+) = 3-amino-2-oxopropyl phosphate + CO2 + NADH [RHEA:32275]
Step 5 of 5: pyridoxine 5'-phosphate synthase (EC 2.6.99.2). Genes: pdxJ (FJR48_05105, A0A5P8P0M8)
  3-amino-2-oxopropyl phosphate + 1-deoxy-D-xylulose 5-phosphate = pyridoxine 5'-phosphate + phosphate + 2 H2O + H(+) [RHEA:15265]
